MapMan bin: Vesicle trafficking > exocytic trafficking > exocytosis regulation
Species: Sorghum bicolor
Database: MapMan bin assignment (PLAZA 5.0)
Identifier: 22.5.2
Parent bin: Vesicle trafficking > exocytic trafficking
Child terms with annotated genes: Vesicle trafficking > exocytic trafficking > exocytosis regulation > Exocyst-associated SCD complex (4); Vesicle trafficking > exocytic trafficking > exocytosis regulation > regulatory protein (SCAMP) (8); Vesicle trafficking > exocytic trafficking > exocytosis regulation > regulatory protein (NERD1) (1)

Vesicle trafficking > exocytic trafficking > exocytosis regulation > Exocyst-associated SCD complex (4):
- LOC110433463 (DENN domain and WD repeat-containing protein SCD1)
- LOC8058632 (coiled-coil domain-containing protein SCD2)
- LOC8059394 (coiled-coil domain-containing protein SCD2)
- LOC8075965 (coiled-coil domain-containing protein SCD2)

Vesicle trafficking > exocytic trafficking > exocytosis regulation > regulatory protein (SCAMP) (8):
- LOC8071105 (secretory carrier-associated membrane protein 6)
- LOC8064557 (secretory carrier-associated membrane protein 4)
- LOC8069639 (secretory carrier-associated membrane protein 5)
- LOC110434321 (secretory carrier-associated membrane protein 5)
- LOC8067477 (secretory carrier-associated membrane protein 3)
- LOC8081759 (secretory carrier-associated membrane protein 1)
- LOC8064558 (secretory carrier-associated membrane protein 4)
- LOC8054709 (secretory carrier-associated membrane protein 2)

Vesicle trafficking > exocytic trafficking > exocytosis regulation > regulatory protein (NERD1) (1):
- LOC110430941 (uncharacterized LOC110430941)
